NAD(+) biosynthesis in Rhizobacter koreensis

Class: Cofactor biosynthesis. Proteins placed by automatic annotation (unreviewed entries).

Sub-pathway: nicotinate D-ribonucleotide from nicotinate
Step 1 of 1: nicotinate phosphoribosyltransferase (EC 6.3.4.21). Genes: pncB (HQN59_01210, A0A7Y6TUU5)
  5-phospho-alpha-D-ribose 1-diphosphate + nicotinate + ATP + H2O = nicotinate beta-D-ribonucleotide + ADP + phosphate + diphosphate [RHEA:36163]

Sub-pathway: deamido-NAD(+) from nicotinate D-ribonucleotide
Step 1 of 1: nicotinate-nucleotide adenylyltransferase (EC 2.7.7.18). Genes: nadD (HQN59_06040, A0A7Y6NLB7)
  nicotinate beta-D-ribonucleotide + ATP + H(+) = deamido-NAD(+) + diphosphate [RHEA:22860]

Sub-pathway: NAD(+) from deamido-NAD(+) (L-Gln route)
Step 1 of 1: NAD(+) synthase (glutamine-hydrolyzing) (EC 6.3.5.1). Genes: nadE (HQN59_09605, A0A7Y6TWG3)
  deamido-NAD(+) + L-glutamine + ATP + H2O = L-glutamate + AMP + diphosphate + NAD(+) + H(+) [RHEA:24384]
